# Protein modification > phosphorylation > TKL protein kinase superfamily > protein kinase (Extensin)

Organism: Marchantia polymorpha
Source: MapMan bin assignment (PLAZA 5.0)

Genes assigned to this bin (3):
- Mapoly0060s0018
- Mapoly0055s0121
- Mapoly0146s0017

Identifier: 18.4.1.18
Parent bin: Protein modification > phosphorylation > TKL protein kinase superfamily
